Organism: Ectothiorhodospira marina. Proteins placed by automatic annotation (unreviewed entries).

Sub-pathway: GDP-L-fucose from GDP-alpha-D-mannose
Step 2 of 2: GDP-L-fucose synthase (EC 1.1.1.271). Genes: fcl (SAMN05444515_12411, A0A1H7RL18)
  GDP-beta-L-fucose + NADP(+) = GDP-4-dehydro-alpha-D-rhamnose + NADPH + H(+) [RHEA:18885]

Pathway: GDP-L-fucose biosynthesis via de novo pathway (nucleotide-sugar biosynthesis) in Ectothiorhodospira marina.
